A KEGG organism pathway
Organism: Stenotrophomonas cyclobalanopsidis (Prokaryotes > Bacteria > other Gammaproteobacteria > Stenotrophomonas)
Projected from a reference pathway through KEGG orthologs, so not all of it need apply to this organism.
Only part of this genome's gene assignments is listed here.

[Reaction sequence 1 (genes listed for only part of it)]
Step 1: L-Glutamate => L-Glutamyl-tRNA(Glu). tRNA(Glu) + L-Glutamate + ATP <=> L-Glutamyl-tRNA(Glu) + Diphosphate + AMP (R05578, EC 6.1.1.17). Catalysed by glutamyl-tRNA synthetase: gltX (AB1723_02200).
Step 2: L-Glutamyl-tRNA(Glu) => (S)-4-Amino-5-oxopentanoate. L-Glutamyl-tRNA(Glu) + NADPH + H+ <=> (S)-4-Amino-5-oxopentanoate + tRNA(Glu) + NADP+ (R04109, EC 1.2.1.70). Catalysed by glutamyl-tRNA reductase: hemA (AB1723_19170).
Step 3: (S)-4-Amino-5-oxopentanoate => 5-Aminolevulinate. 5-Aminolevulinate <=> (S)-4-Amino-5-oxopentanoate (R02272, EC 5.4.3.8). Catalysed by glutamate-1-semialdehyde 2,1-aminomutase: hemL (AB1723_11230).
Step 4: 5-Aminolevulinate => Porphobilinogen. 2 5-Aminolevulinate <=> Porphobilinogen + 2 H2O (R00036, EC 4.2.1.24). Catalysed by porphobilinogen synthase: hemB (AB1723_14265).
Step 5: Porphobilinogen => Hydroxymethylbilane. 4 Porphobilinogen + H2O <=> Hydroxymethylbilane + 4 Ammonia (R00084, EC 2.5.1.61). Catalysed by hydroxymethylbilane synthase: hemC (AB1723_12435).
Step 6: Hydroxymethylbilane => Uroporphyrinogen III. Hydroxymethylbilane <=> Uroporphyrinogen III + H2O (R03165, EC 4.2.1.75). Catalysed by uroporphyrinogen-III synthase: AB1723_16100.
Step 7: Uroporphyrinogen III => Coproporphyrinogen III. Uroporphyrinogen III <=> Coproporphyrinogen III + 4 CO2 (R03197, EC 4.1.1.37). Catalysed by uroporphyrinogen decarboxylase: hemE (AB1723_09955).
Step 8: Coproporphyrinogen III => Protoporphyrinogen IX. Coproporphyrinogen III + Oxygen <=> Protoporphyrinogen IX + 2 CO2 + 2 H2O (R03220, EC 1.3.3.3). Catalysed by coproporphyrinogen III oxidase: hemF (AB1723_14635). Alternatively: Coproporphyrinogen III + 2 S-Adenosyl-L-methionine <=> Protoporphyrinogen IX + 2 CO2 + 2 L-Methionine + 2 5'-Deoxyadenosine (R06895, EC 1.3.98.3). Catalysed by oxygen-independent coproporphyrinogen III oxidase: hemN (AB1723_03280).
Step 9: Protoporphyrinogen IX => Protoporphyrin. Reaction R03222 or R09489 or R12605.
Step 10: Protoporphyrin => Heme. Protoporphyrin + Fe2+ <=> Heme + 2 H+ (R00310, EC 4.98.1.1). Catalysed by protoporphyrin/coproporphyrin ferrochelatase: hemH (AB1723_14890).

[Further reactions]
- Coproporphyrin III => Fe-coproporphyrin III. Fe-coproporphyrin III + 2 H+ <=> Coproporphyrin III + Fe2+ (R11329, EC 4.99.1.9). Catalysed by protoporphyrin/coproporphyrin ferrochelatase: hemH.
- Uroporphyrinogen I => Coproporphyrinogen I. Uroporphyrinogen I <=> Coproporphyrinogen I + 4 CO2 (R04972, EC 4.1.1.37). Catalysed by uroporphyrinogen decarboxylase: hemE.
- Heme => Heme O. Heme + H2O + trans,trans-Farnesyl diphosphate <=> Heme O + Diphosphate (R07411, EC 2.5.1.141). Catalysed by heme o synthase: cyoE (AB1723_17240).

The pathway described above: Porphyrin metabolism - Stenotrophomonas cyclobalanopsidis
KEGG pathway scyc00860
Class: Metabolism > Metabolism of cofactors and vitamins

[Modules complete in this genome]
- Heme biosynthesis, plants and bacteria, glutamate => heme (M00121)
